Organism: Tripterygium wilfordii
Source: MapMan bin assignment (PLAZA 5.0)

Genes assigned to this bin (1):
- TWI74G0680

MapMan bin: Protein homeostasis > ubiquitin-proteasome system > membrane-associated protein degradation > ER-associated protein degradation (ERAD) > substrate processing > deglycosylating peptide:N-glycanase (PNG1)
Identifier: 19.2.4.2.3.4
Parent bin: Protein homeostasis > ubiquitin-proteasome system > membrane-associated protein degradation > ER-associated protein degradation (ERAD) > substrate processing
